# Carbon fixation pathways in prokaryotes - Paenarthrobacter ureafaciens
KEGG pathway pue00720
Organism: Paenarthrobacter ureafaciens (Prokaryotes > Bacteria > Actinomycetota > Paenarthrobacter)
Projected from a reference pathway through KEGG orthologs, so not all of it need apply to this organism.
Class: Metabolism > Energy metabolism

## Reductive citrate cycle (Arnon-Buchanan cycle) (module M00173, partly present)
Step 1: Acetyl-CoA => Pyruvate. Reaction R01196 or R10866. No gene is listed for this step.
Step 2: Pyruvate => Phosphoenolpyruvate. ATP + Pyruvate + H2O <=> AMP + Phosphoenolpyruvate + Orthophosphate (R00199, EC 2.7.9.2). Catalysed by pyruvate, water dikinase: ppsA (FV140_09705), ppsA (FV140_10245).
Step 3: Phosphoenolpyruvate => Oxaloacetate. Orthophosphate + Oxaloacetate <=> H2O + Phosphoenolpyruvate + CO2 (R00345, EC 4.1.1.31). Catalysed by phosphoenolpyruvate carboxylase: FV140_03630.
  Alternative to steps 2-3: Pyruvate => Oxaloacetate. ATP + Pyruvate + HCO3- <=> ADP + Orthophosphate + Oxaloacetate (R00344, EC 6.4.1.1). Catalysed by pyruvate carboxylase: FV140_08315.
Step 4: Oxaloacetate => (S)-Malate. Reaction R00342. No gene is listed for this step.
Step 5: (S)-Malate <=> Fumarate. (S)-Malate <=> Fumarate + H2O (R01082, EC 4.2.1.2). Catalysed by fumarate hydratase, class II: FV140_06505.
Step 6: Fumarate <=> Succinate. Quinone + Succinate <=> Hydroquinone + Fumarate (R02164, EC 1.3.5.1). Catalysed by succinate dehydrogenase flavoprotein subunit: FV140_06250, FV140_09560; succinate dehydrogenase iron-sulfur subunit: FV140_06245; succinate dehydrogenase cytochrome b subunit: sdhC (FV140_06260); succinate dehydrogenase membrane anchor subunit: FV140_06255.
Step 7: Succinate => Succinyl-CoA. ATP + Succinate + CoA <=> ADP + Orthophosphate + Succinyl-CoA (R00405, EC 6.2.1.5). Catalysed by succinyl-CoA synthetase alpha subunit: sucD (FV140_05375); succinyl-CoA synthetase beta subunit: sucC (FV140_05370).
Step 8: Succinyl-CoA => 2-Oxoglutarate. Reaction R01197. No gene is listed for this step.
Step 9: 2-Oxoglutarate => Isocitrate. Isocitrate + NADP+ <=> 2-Oxoglutarate + CO2 + NADPH + H+ (R00267, EC 1.1.1.42). Catalysed by isocitrate dehydrogenase: FV140_06075.
Step 10: Isocitrate => cis-Aconitate. Isocitrate <=> cis-Aconitate + H2O (R01900, EC 4.2.1.3). Catalysed by aconitate hydratase A / 2-methylisocitrate dehydratase: acnA (FV140_08790).
Step 11: cis-Aconitate => Citrate. Citrate <=> cis-Aconitate + H2O (R01325, EC 4.2.1.3). Catalysed by aconitate hydratase A / 2-methylisocitrate dehydratase: acnA.
Step 12: Citrate => (3S)-Citryl-CoA. Reaction R01322. No gene is listed for this step.
Step 13: (3S)-Citryl-CoA => Oxaloacetate + Acetyl-CoA. Reaction R00354. No gene is listed for this step.

## Further reactions
  Acetyl-CoA => Malonyl-CoA. ATP + Acetyl-CoA + HCO3- <=> ADP + Orthophosphate + Malonyl-CoA (R00742, EC 6.4.1.2). Catalysed by acetyl-CoA carboxylase biotin carboxyl carrier protein: FV140_05755.
  Acetoacetyl-CoA => Acetyl-CoA. 2 Acetyl-CoA <=> CoA + Acetoacetyl-CoA (R00238, EC 2.3.1.9). Catalysed by acetyl-CoA C-acetyltransferase: FV140_02525, FV140_06415, FV140_10695, FV140_10835, FV140_16145.
  Formate + Tetrahydrofolate => 10-Formyltetrahydrofolate. Tetrahydrofolate + Formate + ATP <=> ADP + Orthophosphate + 10-Formyltetrahydrofolate (R00943, EC 6.3.4.3). Catalysed by formate--tetrahydrofolate ligase: FV140_15795.
  10-Formyltetrahydrofolate => 5,10-Methenyltetrahydrofolate. 5,10-Methenyltetrahydrofolate + H2O <=> 10-Formyltetrahydrofolate + H+ (R01655, EC 3.5.4.9). Catalysed by methylenetetrahydrofolate dehydrogenase (NADP+) / methenyltetrahydrofolate cyclohydrolase: FV140_02595, FV140_06180; methenyltetrahydrofolate cyclohydrolase: FV140_02600.
  5,10-Methenyltetrahydrofolate => 5,10-Methylenetetrahydrofolate. 5,10-Methylenetetrahydrofolate + NADP+ <=> 5,10-Methenyltetrahydrofolate + NADPH (R01220, EC 1.5.1.5). Catalysed by methylenetetrahydrofolate dehydrogenase (NADP+) / methenyltetrahydrofolate cyclohydrolase: FV140_02595, FV140_06180.
  5,10-Methylenetetrahydrofolate => 5-Methyltetrahydrofolate. 5-Methyltetrahydrofolate + NAD+ <=> 5,10-Methylenetetrahydrofolate + NADH + H+ (R07168, EC 1.5.1.54). Catalysed by methylenetetrahydrofolate reductase (NADH): FV140_20615.
  Acetyl phosphate <=> Acetate. ATP + Acetate <=> ADP + Acetyl phosphate (R00315, EC 2.7.2.1). Catalysed by acetate kinase: FV140_09855.
  Acetate => Acetyl-CoA. ATP + Acetate + CoA <=> AMP + Diphosphate + Acetyl-CoA (R00235, EC 6.2.1.1). Catalysed by acetyl-CoA synthetase: FV140_02700, acs (FV140_17645).
